FAD biosynthesis in Streptomyces murinus

Class: Cofactor biosynthesis. Proteins placed by automatic annotation (unreviewed entries).

Sub-pathway: FAD from FMN
Step 1 of 1: FAD synthase (EC 2.7.7.2); riboflavin kinase (EC 2.7.1.26). Genes: HDA42_005553 (A0A7W3NTE2)
  FMN + ATP + H(+) = FAD + diphosphate [RHEA:17237]
  riboflavin + ATP = FMN + ADP + H(+) [RHEA:14357]
